# Vesicle trafficking > Golgi-ER retrograde trafficking

Organism: Salvia bowleyana
Source: MapMan bin assignment (PLAZA 5.0)

Vesicle trafficking > Golgi-ER retrograde trafficking > Coat protein I (COPI) coatomer machinery (11):
SalBow8G1631, SalBow6G0622, SalBow2G1973, SalBow8G2729, SalBow7G4459, SalBow8G0956, SalBow7G4637, SalBow8G1632, SalBow1G1230, SalBow7G4090, SalBow2G2475

Vesicle trafficking > Golgi-ER retrograde trafficking > protein cargo receptor activities (14):
SalBow6G3829 SalBow6G1928 SalBow5G4751 SalBow2G0196 SalBow7G4657 SalBow5G0301 SalBow6G4462 SalBow8G2724 SalBow3G0245 SalBow6G1981 SalBow8G2860 SalBow8G2677 SalBow5G5257 SalBow6G5287

Vesicle trafficking > Golgi-ER retrograde trafficking > vesicle tethering (12):
SalBow3G2598, SalBow7G0507, SalBow3G4592, SalBow5G0915, SalBow4G2088, SalBow4G2367, SalBow5G5604, SalBow5G1222, SalBow5G1900, SalBow7G4578, SalBow4G1488, SalBow5G5324

Identifier: 22.2
Parent bin: Vesicle trafficking
Child terms with annotated genes: Vesicle trafficking > Golgi-ER retrograde trafficking > Coat protein I (COPI) coatomer machinery (11); Vesicle trafficking > Golgi-ER retrograde trafficking > protein cargo receptor activities (14); Vesicle trafficking > Golgi-ER retrograde trafficking > vesicle tethering (12)
